One subsystem of KBase model GCF_000496595.1, a genome-scale metabolic model of Candidatus Liberibacter americanus str. Sao Paulo: 13 reactions and 4 genes.
The model file names no subsystems; reactions are grouped by the subsystem or pathway that their identifiers have in BiGG, VMH, KEGG or MetaCyc, so a group may be only a fragment of its pathway.

1. solanesyl-diphosphate:4-hydroxybenzoate nonaprenyltransferase, EC 2.5.1.39
   4-Hydroxybenzoate + Solanesyl diphosphate <=> PPi + H+ + Nonaprenyl-4-hydroxybenzoate  (cytosol)
   Genes: LAM_RS02120
   KEGG R07273

2. L-Tyrosine:2-oxoglutarate aminotransferase, EC 2.6.1.1, 2.6.1.5, 2.6.1.57
   2-Oxoglutarate + L-Tyrosine <=> L-Glutamate + p-hydroxyphenylpyruvate  (cytosol)
   Genes: LAM_RS04990
   KEGG R00734

3. all-trans-octaprenyl-diphosphate:4-hydroxybenzoate 3-octaprenyltransferase, EC 2.5.1.-, 2.5.1.39
   4-Hydroxybenzoate + Farnesylfarnesylgeraniol => PPi + H+ + 3-Octaprenyl-4-hydroxybenzoate  (cytosol)
   Genes: LAM_RS02120
   KEGG R05615

4. 3-octaprenyl-4-hydroxybenzoate carboxy-lyase, EC 4.1.1.-
   H+ + 3-Octaprenyl-4-hydroxybenzoate => CO2 + 2-Octaprenylphenol  (cytosol)
   KEGG R04986

5. rxn03394, EC 1.14.13.-
   NADPH + O2 + H+ + 2-Octaprenylphenol => H2O + NADP + 2-Octaprenyl-6-hydroxyphenol  (cytosol)
   Genes: LAM_RS05095
   KEGG R04987

6. S-adenosyl-L-methionine:3-(all-trans-octaprenyl)benzene-1,2-diol 2-O-methyltransferase, EC 2.1.1.222
   S-Adenosyl-L-methionine + 2-Octaprenyl-6-hydroxyphenol <=> S-Adenosyl-homocysteine + H+ + 2-Octaprenyl-6-methoxyphenol  (cytosol)
   Genes: LAM_RS02850
   KEGG R04988

7. 3-demethylubiquinone-9 3-o-methyltransferase, EC 2.1.1.64
   S-Adenosyl-L-methionine + 2-Octaprenyl-3-methyl-5-hydroxy-6-methoxy-1,4-benzoquinone <=> S-Adenosyl-homocysteine + H+ + Ubiquinone-8  (cytosol)
   Genes: LAM_RS02850
   KEGG R05614

8. Chorismate hydroxymutase, EC 5.4.4.2, 5.4.99.6
   Chorismate => Isochorismate  (cytosol)
   KEGG R01717

9. (1R,6R)-6-hydroxy-2-succinylcyclohexa-2,4-diene-1-carboxylate hydrolyase (2-succinylbenzoate-forming), EC 4.2.1.113
   SHCHC => H2O + Succinylbenzoate  (cytosol)
   KEGG R04031

10. O-Succinylbenzoate:CoA ligase (AMP-forming), EC 6.2.1.26
   ATP + CoA + Succinylbenzoate => PPi + AMP + H+ + Succinylbenzoyl-CoA  (cytosol)
   KEGG R04030

11. O-Succinylbenzoyl-CoA 1,4-dihydroxy-2-naphthoate-lyase, EC 4.1.3.36
   Succinylbenzoyl-CoA => CoA + 1-4-Dihydroxy-2-naphthoate  (cytosol)
   KEGG R04150

12. rxn03397_c0, EC 2.1.1.201
   S-Adenosyl-L-methionine + 2-Octaprenyl-6-methoxy-1,4-benzoquinone => S-Adenosyl-homocysteine + H+ + 2-Octaprenyl-3-methyl-6-methoxy-1,4-benzoquinone  (cytosol)
   KEGG R04990

13. 2-Octaprenyl-3-methyl-6-methoxy-1,4-benzoquinone ,NADPH2:oxygen oxidoreductase, EC 1.14.13.-
   NADPH + O2 + H+ + 2-Octaprenyl-3-methyl-6-methoxy-1,4-benzoquinone => H2O + NADP + 2-Octaprenyl-3-methyl-5-hydroxy-6-methoxy-1,4-benzoquinone  (cytosol)
   KEGG R06146

Genes: LAM_RS02850, LAM_RS02120, LAM_RS04990, LAM_RS05095

Subsystem: Ubiquinone and other terpenoid-quinone biosynthesis